A KEGG organism pathway
Organism: Niallia sp. Man26 (Prokaryotes > Bacteria > Bacilli > Niallia)
Projected from a reference pathway through KEGG orthologs, so not all of it need apply to this organism.
Only part of this genome's gene assignments is listed here.

## Interactions and regulation (reference wiring, genes placed by orthology)
- beta-Lactam antibiotics inhibits L8T27_001380 [pbp2A].

## Genes
- L8T27_001380: PBP1A family penicillin-binding protein [K12555; EC 2.4.99.28, 3.4.16.4]

Name of this pathway: beta-Lactam resistance - Niallia sp. Man26
KEGG pathway nil01501
Class: Human Diseases > Drug resistance: antimicrobial
